A KEGG organism pathway
Organism: Micromonospora tulbaghiae (Prokaryotes > Bacteria > Actinomycetota > Micromonospora)
The steps and any description are KEGG's general ones. This genome's genes are matched to them by orthology.

Genes:
nth (CSH63_27820): endonuclease III [K10773; EC 3.2.2.-, 4.2.99.18]
CSH63_30240: uracil-DNA glycosylase [K03648; EC 3.2.2.27]
CSH63_28090: adenine glycosylase [K03575; EC 3.2.2.31]
CSH63_12850: 3-methyladenine DNA glycosylase [K03652; EC 3.2.2.21]
CSH63_17410: DNA-formamidopyrimidine glycosylase [K10563; EC 3.2.2.23, 4.2.99.18]
CSH63_26660: Fpg/Nei family DNA glycosylase [K10563; EC 3.2.2.23, 4.2.99.18]
CSH63_16700: DNA glycosylase [K05522; EC 3.2.2.-, 4.2.99.18]
CSH63_31420: DNA glycosylase [K05522; EC 3.2.2.-, 4.2.99.18]
CSH63_30645: AraC family transcriptional regulator [K13529; EC 3.2.2.21]
CSH63_21200: DNA-3-methyladenine glycosylase I [K01246; EC 3.2.2.20]
CSH63_03140: G/U mismatch-specific DNA glycosylase [K03649; EC 3.2.2.28]
CSH63_16610: uracil-DNA glycosylase [K21929; EC 3.2.2.27]
CSH63_19995: uracil-DNA glycosylase [K21929; EC 3.2.2.27]
xth (CSH63_13905): exodeoxyribonuclease III [K01142; EC 3.1.11.2]
CSH63_15680: endonuclease [K01142; EC 3.1.11.2]
CSH63_02130: endonuclease IV [K01151; EC 3.1.21.2]
CSH63_26290: deoxyribonuclease IV [K01151; EC 3.1.21.2]
CSH63_02750: DNA polymerase I [K02335; EC 2.7.7.7]
CSH63_18185: DNA ligase (NAD(+)) LigA [K01972; EC 6.5.1.2]

The pathway described above: Base excision repair - Micromonospora tulbaghiae
KEGG pathway mtua03410
Class: Genetic Information Processing > Replication and repair

Base excision repair (BER) is the predominant DNA damage repair pathway for the processing of small base lesions, derived from oxidation and alkylation damages. BER is normally defined as DNA repair initiated by lesion-specific DNA glycosylases and completed by either of the two sub-pathways: short-patch BER where only one nucleotide is replaced and long-patch BER where 2-13 nucleotides are replaced. Each sub-pathway of BER relies on the formation of protein complexes that assemble at the site of the DNA lesion and facilitate repair in a coordinated fashion. This process of complex formation appears to provide an increase in specificity and efficiency to the BER pathway, thereby facilitating the maintenance of genome integrity by preventing the accumulation of highly toxic repair intermediates.
